Styrene degradation - Deinococcus ficus
KEGG pathway dfc00643
Organism: Deinococcus ficus (Prokaryotes > Bacteria > Deinococcota > Deinococcus)
Projected from a reference pathway through KEGG orthologs, so not all of it need apply to this organism.
Class: Metabolism > Xenobiotics biodegradation and metabolism

## Reactions
Acrylamide => Acrylic acid. Acrylic acid + Ammonia <=> Acrylamide + H2O (R05551, EC 3.5.1.4). Catalysed by amidase: DFI_07745.
3-Vinylcatechol => 2-Hydroxy-6-oxoocta-2,4,7-trienoate. 3-Vinylcatechol + Oxygen <=> 2-Hydroxy-6-oxoocta-2,4,7-trienoate (R05404, EC 1.13.11.2). Catalysed by catechol 2,3-dioxygenase: DFI_03855, DFI_16005.
2-Phenylacetamide => Phenylacetic acid. 2-Phenylacetamide + H2O <=> Phenylacetic acid + Ammonia (R02540, EC 3.5.1.4). Catalysed by amidase: DFI_07745.

## Compounds on the reference map, across all species
Fumarate; Acetoacetate; (S)-Lactate; Acrylic acid; Homogentisate; 2-Hydroxy-2,4-pentadienoate; Phenylacetaldehyde; Lactoyl-CoA; Propenoyl-CoA; 4-Maleylacetoacetate; 4-Fumarylacetoacetate; Acrylamide; Acrylonitrile; 2-Phenylacetamide; 3-Hydroxyphenylacetate; 2-Hydroxyphenylacetate; Styrene; Styrene-cis-2,3-dihydrodiol; 3-Vinylcatechol; Phenylacetic acid; 2-Hydroxy-6-oxoocta-2,4,7-trienoate; Phenylacetonitrile; (Z)-Phenylacetaldehyde oxime; (S)-2-Phenyloxirane

## Related pathways
Citrate cycle (TCA cycle); Phenylalanine metabolism; Benzoate degradation; Pyruvate metabolism; Propanoate metabolism
